A KEGG organism pathway
Organism: Clostridium tyrobutyricum (Prokaryotes > Bacteria > Clostridia > Clostridium)
Genes are placed on KEGG's reference pathway by orthology. The organism may not use every step.

Reaction sequence 1:
1) Tetrahydrofolate <=> 5,10-Methylenetetrahydrofolate. 5,10-Methylenetetrahydrofolate + Glycine + H2O <=> Tetrahydrofolate + L-Serine (R00945, EC 2.1.2.1). Catalysed by glycine hydroxymethyltransferase: glyA (CTK_C19120).
2) 5,10-Methylenetetrahydrofolate <=> 5,10-Methenyltetrahydrofolate. 5,10-Methylenetetrahydrofolate + NADP+ <=> 5,10-Methenyltetrahydrofolate + NADPH (R01220, EC 1.5.1.5). Catalysed by methylenetetrahydrofolate dehydrogenase (NADP+) / methenyltetrahydrofolate cyclohydrolase: folD (CTK_C26530).
3) 5,10-Methenyltetrahydrofolate <=> 10-Formyltetrahydrofolate. 5,10-Methenyltetrahydrofolate + H2O <=> 10-Formyltetrahydrofolate + H+ (R01655, EC 3.5.4.9). Catalysed by methylenetetrahydrofolate dehydrogenase (NADP+) / methenyltetrahydrofolate cyclohydrolase: folD; methenyltetrahydrofolate cyclohydrolase: fchA (CTK_C26540).
4) 10-Formyltetrahydrofolate <=> Tetrahydrofolate. Tetrahydrofolate + Formate + ATP <=> ADP + Orthophosphate + 10-Formyltetrahydrofolate (R00943, EC 6.3.4.3). Catalysed by formate--tetrahydrofolate ligase: fhs (CTK_C26550).

Further reactions:
5-Methyltetrahydrofolate <=> Tetrahydrofolate. 5-Methyltetrahydrofolate + L-Homocysteine <=> Tetrahydrofolate + L-Methionine (R00946, EC 2.1.1.13). Catalysed by 5-methyltetrahydrofolate--homocysteine methyltransferase: metH (CTK_C06660).
Dihydrofolate <=> Tetrahydrofolate. Tetrahydrofolate + NAD+ <=> Dihydrofolate + NADH + H+ (R00936, EC 1.5.1.3). Catalysed by dihydrofolate reductase: folA (CTK_C16820).
Dihydrofolate <=> Tetrahydrofolate. Tetrahydrofolate + NADP+ <=> Dihydrofolate + NADPH + H+ (R00939, EC 1.5.1.3). Catalysed by dihydrofolate reductase: folA.
Folinic acid => 5,10-Methenyltetrahydrofolate. ATP + Folinic acid + H+ <=> ADP + Orthophosphate + 5,10-Methenyltetrahydrofolate (R02301, EC 6.3.3.2). Catalysed by 5-formyltetrahydrofolate cyclo-ligase: CTK_C17280.
5,10-Methenyltetrahydrofolate => Tetrahydrofolate. 5'-Phosphoribosylglycinamide + 5,10-Methenyltetrahydrofolate + H2O <=> 5'-Phosphoribosyl-N-formylglycinamide + Tetrahydrofolate (R04326, EC 2.1.2.2). Catalysed by phosphoribosylglycinamide formyltransferase 1: purN (CTK_C23830).
10-Formyltetrahydrofolate => Tetrahydrofolate. L-Methionyl-tRNA + 10-Formyltetrahydrofolate <=> Tetrahydrofolate + N-Formylmethionyl-tRNA (R03940, EC 2.1.2.9). Catalysed by methionyl-tRNA formyltransferase: fmt (CTK_C18420).
10-Formyltetrahydrofolate <=> Tetrahydrofolate. 10-Formyltetrahydrofolate + 5'-Phosphoribosylglycinamide <=> Tetrahydrofolate + 5'-Phosphoribosyl-N-formylglycinamide (R04325, EC 2.1.2.2). Catalysed by phosphoribosylglycinamide formyltransferase 1: purN.
10-Formyltetrahydrofolate <=> Tetrahydrofolate. 10-Formyltetrahydrofolate + 1-(5'-Phosphoribosyl)-5-amino-4-imidazolecarboxamide <=> Tetrahydrofolate + 1-(5'-Phosphoribosyl)-5-formamido-4-imidazolecarboxamide (R04560, EC 2.1.2.3). Catalysed by phosphoribosylaminoimidazolecarboxamide formyltransferase / IMP cyclohydrolase: purH (CTK_C23820).
Folate => Tetrahydrofolate. Tetrahydrofolate + 2 NAD+ <=> Folate + 2 NADH + 2 H+ (R00937, EC 1.5.1.3). Catalysed by dihydrofolate reductase: folA.
Folate => Tetrahydrofolate. Tetrahydrofolate + 2 NADP+ <=> Folate + 2 NADPH + 2 H+ (R00940, EC 1.5.1.3). Catalysed by dihydrofolate reductase: folA.
Folate <=> Dihydrofolate. Dihydrofolate + NAD+ <=> Folate + NADH + H+ (R02235, EC 1.5.1.3). Catalysed by dihydrofolate reductase: folA.
Folate <=> Dihydrofolate. Dihydrofolate + NADP+ <=> Folate + NADPH + H+ (R02236, EC 1.5.1.3). Catalysed by dihydrofolate reductase: folA.

This pathway is One carbon pool by folate - Clostridium tyrobutyricum.
KEGG pathway ctyk00670
Class: Metabolism > Metabolism of cofactors and vitamins

Modules complete in this genome:
C1-unit interconversion, prokaryotes (M00140)
